Redox Metabolism in Kibdelosporangium aridum DSM 43828
Subsystem of EMBL GEMs Kibdelosporangium aridum DSM 43828, a genome-scale metabolic model of Kibdelosporangium aridum DSM 43828. It holds 7 reactions and 7 genes.
The model file names no subsystems; reactions are grouped by the subsystem or pathway that their identifiers have in BiGG, VMH, KEGG or MetaCyc, so a group may be only a fragment of its pathway.

- Mycothiol (reduced) + Bimane -> 2 H+ + Bimane conjugated mycothiol (mtb) in the cytosol. BMNMSHS, no gene assigned.
- ATP + L-Cysteine + 1D-myo-inositol 2-deoxy-D-glucopyranoside -> AMP + 2 H+ + Diphosphate + Cys-1D-myo-inositol 2-deoxy-D-glucopyranoside in the cytosol. Cys-1D-myo-inositol 2-deoxy-D-glucopyranoside synthase, encoded by WP_084424731.1.
- Formyl-CoA + H2O -> Coenzyme A + Formate + H+ in the cytosol. Formyl coa hydrolase (EC 3.1.2.10), encoded by WP_084428774.1.
- Nicotinamide adenine dinucleotide phosphate + 2 Mycothiol (reduced) <-> H+ + Nicotinamide adenine dinucleotide phosphate - reduced + Mycothiol (oxidized - dimer) in the cytosol. MYCTR, encoded by WP_084429020.1.
- Oxidized glutathione + 2 Mycothiol (reduced) <-> 2 Reduced glutathione + Mycothiol (oxidized - dimer) in the cytosol. MYCTR2, encoded by WP_084429020.1.
- Hydrogen peroxide + Methanol -> Formaldehyde + 2 H2O in the cytosol. Peroxidase (multiple substrates) (EC 1.11.1.7), encoded by WP_084434308.1.
- Formaldehyde + H2O + Nicotinamide adenine dinucleotide -> Formate + 2 H+ + Nicotinamide adenine dinucleotide - reduced in the cytosol. Aldehyde dehydrogenase  formaldehyde  NAD (EC 1.2.1.46), encoded by WP_084426084.1 or WP_084433504.1 or WP_084433925.1.

Genes: WP_084426084.1, WP_084433504.1, WP_084433925.1, WP_084424731.1, WP_084428774.1, WP_084429020.1, WP_084434308.1